A KEGG organism pathway
Organism: Aphelocoma coerulescens (scrub jay) (Eukaryotes > Animals > Birds > Passeriformes)
Genes are placed on KEGG's reference pathway by orthology. The organism may not use every step.
Only part of this genome's gene assignments is listed here.

## Interactions and regulation (reference wiring, genes placed by orthology)
* Key: -> activation, -| inhibition, => induced expression, =| repressed expression, --- binding, -+- dissociation, ..> indirect effect, -/- lost interaction, ... state change.
* TGFBR1/TGFBR2/138113159 [TGFBR2] phosphorylates SMAD2/SMAD3/138102840 [SMAD2]
* the complex of SH3KBP1 + SH3GL1 group (SH3GL1, SH3GL2, SH3GL3, SH3GLB1, SH3GLB2) + CBL/CBLB --- EGFR group (EGFR, PDGFRA, FGFR2, FGFR3, FGFR4, IGF1R)
* the complex of EPN2/EPN3 + EPS15L1/EPS15 --- EGFR group
* the complex of CLTA group (CLTA, CLTB, CLTCL1, CLTC) + AP2A2 group (AP2A2, AP2B1, AP2M1, AP2S1) --- EHD2
* CBL group (CBL, CBLB, NEDD4, NEDD4L, MDM2, TRAF6, RNF41, ITCH, SMURF1, SMURF2, WWP1) ubiquitinates EGFR group
* DAB2 --- 138100231 [LDLR]
* The complex of GRK1 group (GRK1, GRK7, GRK2, GRK3, GRK4, GRK5, GRK6) + 138114438 [ARRB] phosphorylates CXCR4/138113384 [CXCR2]
* RHOA --- IL2RB/IL2RG/138104524 [IL2RA]
* SRC phosphorylates CAV1/CAV2/CAV3
* RAB11FIP2 group (RAB11FIP2, RAB11FIP1, 138110130 [RAB11FIP1_2_5], 138110157 [RAB11FIP1_2_5]) --- RAB11A/RAB11B/138098626 [RAB11A]
* VPS45 --- RBSN
* RBSN --- RAB4A
* RAB4A --- RUFY2/RUFY1
* CHMP5 --- VPS4B/VPS4A
* CHMP7 --- CHMP4C
* CHMP4C --- PDCD6IP
* CHMP1B/CHMP1A --- VPS4B/VPS4A; CHMP2A/CHMP2B
* HGS --- STAM/STAM2
* MVB12B/138100229 [FAM125] --- PDCD6IP

## Genes
* 138098459: 1-phosphatidylinositol-4-phosphate 5-kinase [K00889; EC 2.7.1.68]
* PIP5K1C (138099709): 1-phosphatidylinositol-4-phosphate 5-kinase [K00889; EC 2.7.1.68]
* PIP5K1B (138102989): 1-phosphatidylinositol-4-phosphate 5-kinase [K00889; EC 2.7.1.68]
* GRK1 (138100808): rhodopsin kinase [K00909; EC 2.7.11.14]
* GRK7 (138114521): rhodopsin kinase [K00909; EC 2.7.11.14]
* GRK2 (138111106): beta-adrenergic-receptor kinase [K00910; EC 2.7.11.15]
* GRK3 (138119187): beta-adrenergic-receptor kinase [K00910; EC 2.7.11.15]
* PLD1 (138114831): phospholipase D1/2 [K01115; EC 3.1.4.4]
* DNM3 (138113734): dynamin 1/3 [K01528; EC 3.6.5.5]
* DNM1 (138119873): dynamin 1/3 [K01528; EC 3.6.5.5]
* HRAS (138111391): GTPase HRas [K02833]
* TRAF6 (138111411): TNF receptor-associated factor 6 [K03175; EC 2.3.2.27]
* HSPA8 (138098198): heat shock 70kDa protein 1/6/8 [K03283]
* CXCR4 (138113402): C-X-C chemokine receptor type 4 [K04189]
* PARD3 (138106243): partitioning defective protein 3 [K04237]
* EGFR (138106691): epidermal growth factor receptor [K04361; EC 2.7.10.1]
* PDGFRA (138109842): platelet-derived growth factor receptor alpha [K04363; EC 2.7.10.1]
* TGFBR2 (138106563): TGF-beta receptor type-2 [K04388; EC 2.7.11.30]
* 138113159: TGF-beta receptor type-2 [K04388; EC 2.7.11.30]
* CDC42 (138121530): cell division control protein 42 [K04393]
* 138114438: beta-arrestin [K04439]
* 138102840: mothers against decapentaplegic homolog 2 [K04500]
* SMAD2 (138103057): mothers against decapentaplegic homolog 2 [K04500]
* RHOA (138117356): Ras homolog gene family, member A [K04513]
* CLTA (138103186): clathrin light chain A [K04644]
* CLTB (138118313): clathrin light chain B [K04645]
* CLTCL1 (138119056): clathrin heavy chain [K04646]
* CLTC (138120724): clathrin heavy chain [K04646]
* TGFBR1 (138106748): TGF-beta receptor type-1 [K04674; EC 2.7.11.30]
* SMURF1 (138118515): E3 ubiquitin ligase SMURF1/2 [K04678; EC 2.3.2.26]
* SMURF2 (138120347): E3 ubiquitin ligase SMURF1/2 [K04678; EC 2.3.2.26]
* ZFYVE16 (138102984): MAD, mothers against decapentaplegic interacting protein [K04679]
* ZFYVE9 (138114213): MAD, mothers against decapentaplegic interacting protein [K04679]
* STAM (138106300): signal transducing adaptor molecule [K04705]
* STAM2 (138113249): signal transducing adaptor molecule [K04705]
* CBL (138098228): E3 ubiquitin-protein ligase CBL [K04707; EC 2.3.2.27]
* 138113384: C-X-C chemokine receptor type 2 [K05050]
* 138104524: interleukin 2 receptor alpha [K05068]
* IL2RB (138104089): interleukin 2 receptor beta [K05069]
* IL2RG (138110521): interleukin 2 receptor gamma [K05070]
* IGF1R (138116669): insulin-like growth factor 1 receptor [K05087; EC 2.7.10.1]
* FGFR2 (138112689): fibroblast growth factor receptor 2 [K05093; EC 2.7.10.1]
* FGFR3 (138110028): fibroblast growth factor receptor 3 [K05094; EC 2.7.10.1]
* FGFR4 (138118291): fibroblast growth factor receptor 4 [K05095; EC 2.7.10.1]
* ITCH (138120822): E3 ubiquitin-protein ligase Itchy [K05632; EC 2.3.2.26]
* WWP1 (138105279): NEDD4-like E3 ubiquitin-protein ligase WWP1 [K05633; EC 2.3.2.26]
* SRC (138120994): tyrosine-protein kinase Src [K05704; EC 2.7.10.2]
* GIT1 (138120673): G protein-coupled receptor kinase interactor 1 [K05737]
* ARPC5 (138113962): actin related protein 2/3 complex, subunit 5 [K05754]
* ARPC5L (138119636): actin related protein 2/3 complex, subunit 5 [K05754]
* ARPC4 (138117393): actin related protein 2/3 complex, subunit 4 [K05755]
* ARPC3 (138119052): actin related protein 2/3 complex, subunit 3 [K05756]
* ARPC1A (138118750): actin related protein 2/3 complex, subunit 1A/1B [K05757]
* ARPC1B (138118833): actin related protein 2/3 complex, subunit 1A/1B [K05757]
* ARPC2 (138113088): actin related protein 2/3 complex, subunit 2 [K05758]
* PRKCI (138114454): atypical protein kinase C iota type [K06069; EC 2.7.11.13]
* PARD6G (138104928): partitioning defective protein 6 [K06093]
* PARD6A (138116878): partitioning defective protein 6 [K06093]
* PARD6B (138120946): partitioning defective protein 6 [K06093]
* CAV1 (138099680): caveolin 1 [K06278]
* TFRC (138114734): transferrin receptor [K06503]
* IGF2R (138108282): insulin-like growth factor 2 receptor [K06564]
* MDM2 (138100926): E3 ubiquitin-protein ligase Mdm2 [K06643; EC 2.3.2.27]
* 138102441: MHC class I antigen [K06751]
* RAB35 (138119242): Ras-related protein Rab-35 [K07876]
* RAB4A (138108104): Ras-related protein Rab-4A [K07879]
* RAB5A (138106531): Ras-related protein Rab-5A [K07887]
* RAB5B (138100960): Ras-related protein Rab-5B [K07888]
* RAB5C (138099201): Ras-related protein Rab-5C [K07889]
* RAB31 (138104987): Ras-related protein Rab-22 [K07891]
* RAB22A (138120971): Ras-related protein Rab-22 [K07891]
* RAB7A (138117292): Ras-related protein Rab-7A [K07897; EC 3.6.5.2]
* RAB8A (138099845): Ras-related protein Rab-8A [K07901]
* RAB10 (138108803): Ras-related protein Rab-10 [K07903]
* 138098626: Ras-related protein Rab-11A [K07904]
* RAB11A (138116665): Ras-related protein Rab-11A [K07904]
* RAB11B (138099833): Ras-related protein Rab-11B [K07905]
* ARF1 (138106144): ADP-ribosylation factor 1/2 [K07937]
* ARF3 (138100103): ADP-ribosylation factor 3 [K07938]
* ARF4 (138117426): ADP-ribosylation factor 4 [K07939]
* ARF6 (138112022): ADP-ribosylation factor 6 [K07941]
* GRK4 (138110003): G protein-coupled receptor kinase [K08291; EC 2.7.11.16]
* GRK5 (138112677): G protein-coupled receptor kinase [K08291; EC 2.7.11.16]
* GRK6 (138117980): G protein-coupled receptor kinase [K08291; EC 2.7.11.16]
* DNAJC6 (138114324): DnaJ homolog subfamily C member 6 [K09526]
* PML (138116582): E3 SUMO-protein ligase PML [K10054; EC 2.3.2.-]
* CAPZA1 (138099005): F-actin-capping protein subunit alpha [K10364]
* CAPZA2 (138099622): F-actin-capping protein subunit alpha [K10364]
* CAPZA3 (138104486): F-actin-capping protein subunit alpha [K10364]
* CAPZB (138121279): F-actin-capping protein subunit beta [K10365]
* KIF5A (138099963): kinesin family member 5 (plus-end-directed kinesin ATPase) [K10396; EC 5.6.1.3]
* KIF5B (138106250): kinesin family member 5 (plus-end-directed kinesin ATPase) [K10396; EC 5.6.1.3]
* KIF5C (138113235): kinesin family member 5 (plus-end-directed kinesin ATPase) [K10396; EC 5.6.1.3]
* NEDD4 (138116267): E3 ubiquitin-protein ligase NEDD4 [K10591; EC 2.3.2.26]
* SH3GL1 (138099614): endophilin-A [K11247]
* SH3GL2 (138103636): endophilin-A [K11247]
* SH3GL3 (138116269): endophilin-A [K11247]
* SH3GLB1 (138113961): endophilin-B1 [K11248]
* AP2A2 (138111374): AP-2 complex subunit alpha [K11824]
* AP2B1 (138120417): AP-2 complex subunit beta-1 [K11825]
* AP2M1 (138114495): AP-2 complex subunit mu-1 [K11826]
* AP2S1 (138100606): AP-2 complex subunit sigma-1 [K11827]
* USP8 (138116289): ubiquitin carboxyl-terminal hydrolase 8 [K11839; EC 3.4.19.12]
* STAMBP (138121642): STAM-binding protein [K11866; EC 3.4.19.12]
* RNF41 (138100020): E3 ubiquitin-protein ligase NRDP1 [K11981; EC 2.3.2.27]
* HGS (138119964): hepatocyte growth factor-regulated tyrosine kinase substrate [K12182]
* TSG101 (138111331): ESCRT-I complex subunit TSG101 [K12183]
* 138101221: vacuolar protein sorting-associated protein 28 homolog [K12184]
* VPS37A (138109820): ESCRT-I complex subunit VPS37 [K12185]
* VPS37C (138111081): ESCRT-I complex subunit VPS37 [K12185]
* VPS37B (138119212): ESCRT-I complex subunit VPS37 [K12185]
* VPS37D (138120512): ESCRT-I complex subunit VPS37 [K12185]
* 138100229: ESCRT-I complex subunit MVB12 [K12186]
* MVB12B (138119870): ESCRT-I complex subunit MVB12 [K12186]
* SNF8 (138099299): ESCRT-II complex subunit VPS22 [K12188]
* VPS25 (138099290): ESCRT-II complex subunit VPS25 [K12189]
* VPS36 (138108600): ESCRT-II complex subunit VPS36 [K12190]
* CHMP2A (138102640): charged multivesicular body protein 2A [K12191]
* CHMP2B (138115211): charged multivesicular body protein 2B [K12192]
* CHMP3 (138110054): charged multivesicular body protein 3 [K12193]
* CHMP6 (138120182): charged multivesicular body protein 6 [K12195]
* VPS4B (138106909): vacuolar protein-sorting-associated protein 4 [K12196]
* VPS4A (138117140): vacuolar protein-sorting-associated protein 4 [K12196]
* CHMP1B (138110336): charged multivesicular body protein 1 [K12197]
* CHMP1A (138117053): charged multivesicular body protein 1 [K12197]
* CHMP5 (138104886): charged multivesicular body protein 5 [K12198]
* PDCD6IP (138106675): programmed cell death 6-interacting protein [K12200]
* EHD2 (138100499): EH domain-containing protein 2 [K12469]
* SH3KBP1 (138103355): SH3 domain-containing kinase-binding protein 1 [K12470]
* EPN2 (138118605): epsin [K12471]
* EPN3 (138120250): epsin [K12471]
* EPS15L1 (138099582): epidermal growth factor receptor substrate 15 [K12472]
* EPS15 (138114204): epidermal growth factor receptor substrate 15 [K12472]
* 138100231: low-density lipoprotein receptor [K12473]
* DAB2 (138103301): disabled homolog 2 [K12475]
* EHD4 (138111502): EH domain-containing protein 4 [K12477]
* EEA1 (138102299): early endosome antigen 1 [K12478]
* VPS45 (138098600): vacuolar protein sorting-associated protein 45 [K12479]
* RABEP1 (138120751): Rab GTPase-binding effector protein 1 [K12480]
* RBSN (138117840): rabenosyn-5 [K12481]
* RUFY2 (138112244): RUN and FYVE domain-containing protein 1/2 [K12482]
* RUFY1 (138118073): RUN and FYVE domain-containing protein 1/2 [K12482]
* 138110130: Rab11 family-interacting protein 1/2/5 [K12484]
* 138110157: Rab11 family-interacting protein 1/2/5 [K12484]
* RAB11FIP2 (138112668): Rab11 family-interacting protein 1/2/5 [K12484]
* RAB11FIP1 (138121654): Rab11 family-interacting protein 1/2/5 [K12484]
* RAB11FIP3 (138118991): Rab11 family-interacting protein 3/4 [K12485]
* RAB11FIP4 (138120030): Rab11 family-interacting protein 3/4 [K12485]
* SMAP1 (138108535): stromal membrane-associated protein [K12486]
* SMAP2 (138121953): stromal membrane-associated protein [K12486]
* GIT2 (138119477): G protein-coupled receptor kinase interactor 2 [K12487]
* ASAP1 (138105471): Arf-GAP with SH3 domain, ANK repeat and PH domain-containing protein [K12488]
* ASAP2 (138108632): Arf-GAP with SH3 domain, ANK repeat and PH domain-containing protein [K12488]
* ASAP3 (138122030): Arf-GAP with SH3 domain, ANK repeat and PH domain-containing protein [K12488]
* ACAP2 (138114595): Arf-GAP with coiled-coil, ANK repeat and PH domain-containing protein [K12489]
* ACAP3 (138121439): Arf-GAP with coiled-coil, ANK repeat and PH domain-containing protein [K12489]
* ARAP3 (138118415): Arf-GAP with Rho-GAP domain, ANK repeat and PH domain-containing protein 3 [K12490]
* AGAP3 (138106088): Arf-GAP with GTPase, ANK repeat and PH domain-containing protein 1/3/4/5/6/9/11 [K12491]
* AGAP1 (138113464): Arf-GAP with GTPase, ANK repeat and PH domain-containing protein 1/3/4/5/6/9/11 [K12491]
* ARFGAP1 (138120834): ADP-ribosylation factor GTPase-activating protein 1 [K12492]
* ARFGAP3 (138104242): ADP-ribosylation factor GTPase-activating protein 2/3 [K12493]
* ARFGAP2 (138111447): ADP-ribosylation factor GTPase-activating protein 2/3 [K12493]
* PSD3 (138103904): PH and SEC7 domain-containing protein [K12494]
* PSD (138112413): PH and SEC7 domain-containing protein [K12494]
* PSD2 (138118031): PH and SEC7 domain-containing protein [K12494]
* IQSEC2 (138100305): IQ motif and SEC7 domain-containing protein [K12495]
* IQSEC3 (138104794): IQ motif and SEC7 domain-containing protein [K12495]
* IQSEC1 (138117499): IQ motif and SEC7 domain-containing protein [K12495]
* AMPH (138106714): amphiphysin [K12562]
* BIN1 (138113105): amphiphysin [K12562]
* CAV2 (138099688): caveolin 2 [K12958]
* CAV3 (138117620): caveolin 3 [K12959]
* NEDD4L (138103311): E3 ubiquitin-protein ligase NEDD4-like [K13305; EC 2.3.2.26]
* CHMP7 (138121685): charged multivesicular body protein 7 [K15053]
* ACTR2 (138107627): actin-related protein 2 [K17260]
* AGAP2 (138099988): Arf-GAP with GTPase, ANK repeat and PH domain-containing protein 2 [K17848]
* SNX3 (138108409): sorting nexin-3/12 [K17918]
* SNX12 (138110519): sorting nexin-3/12 [K17918]
* SNX4 (138113158): sorting nexin-4 [K17919]
* ARAP1 (138114382): Arf-GAP with Rho-GAP domain, ANK repeat and PH domain-containing protein 1 [K18439]
* ARAP2 (138109912): Arf-GAP with Rho-GAP domain, ANK repeat and PH domain-containing protein 2 [K18440]
* 138101853: cytohesin [K18441]
* 138102144: cytohesin [K18441]
* CYTH4 (138104085): cytohesin [K18441]
* CYTH3 (138118618): cytohesin [K18441]
* CYTH1 (138119953): cytohesin [K18441]
* ARFGEF1 (138105192): brefeldin A-inhibited guanine nucleotide-exchange protein [K18442]
* ARFGEF2 (138121259): brefeldin A-inhibited guanine nucleotide-exchange protein [K18442]
* GBF1 (138112412): Golgi-specific brefeldin A-resistance guanine nucleotide exchange factor 1 [K18443]
* WASHC1 (138104431): WASH complex subunit 1 [K18461]
* WASHC2C (138112433): WASH complex subunit 2 [K18462]
* WASHC3 (138104161): WASH complex subunit 3 [K18463]
* WASHC5 (138105461): WASH complex subunit 5 [K18464]
* WASHC4 (138104134): WASH complex subunit 4 [K18465]
* VPS26B (138098316): vacuolar protein sorting-associated protein 26A/B [K18466]
* VPS26A (138112234): vacuolar protein sorting-associated protein 26A/B [K18466]
* VPS29 (138119032): vacuolar protein sorting-associated protein 29 [K18467]
* VPS35 (138116962): vacuolar protein sorting-associated protein 35 [K18468]
* ACTR3B (138106204): actin-related protein 3 [K18584]
* ACTR3 (138113188): actin-related protein 3 [K18584]
* PRKCZ (138121560): atypical protein kinase C zeta type [K18952; EC 2.7.11.13]
* SPART (138108941): spartin [K19366]
* SPG21 (138116404): maspardin [K19367]
* ZFYVE27 (138112540): protrudin [K19368]
* WIPF2 (138099317): WAS/WASL-interacting protein [K19475]
* WIPF3 (138106511): WAS/WASL-interacting protein [K19475]
* WIPF1 (138112959): WAS/WASL-interacting protein [K19475]
* IST1 (138116767): vacuolar protein sorting-associated protein IST1 [K19476]
* SH3GLB2 (138119693): endophilin-B2 [K21269]
* CBLB (138113608): E3 ubiquitin-protein ligase CBL-B [K22517; EC 2.3.2.27]
* DNM2 (138100254): dynamin 2 [K23484; EC 3.6.5.5]
* SMAD3 (138116697): mothers against decapentaplegic homolog 3 [K23605]
* WASL (138099184): neural Wiskott-Aldrich syndrome protein [K23612]
* CHMP4C (138105261): charged multivesicular body protein 4C [K24782]

The pathway described above: Endocytosis - Aphelocoma coerulescens (scrub jay)
KEGG pathway acoe04144
Class: Cellular Processes > Transport and catabolism
